# Naphthalene degradation - Pectobacterium parmentieri RNS 08-42-1A
KEGG pathway ppar00626
Organism: Pectobacterium parmentieri RNS 08-42-1A (Prokaryotes > Bacteria > Enterobacteria > Pectobacterium)
Genes are placed on KEGG's reference pathway by orthology. The organism may not use every step.
Class: Metabolism > Xenobiotics biodegradation and metabolism

## Reactions
- 1-Hydroxymethylnaphthalene => 1-Naphthaldehyde. 1-Hydroxymethylnaphthalene + NAD+ <=> 1-Naphthaldehyde + NADH + H+ (R06917, EC 1.1.1.1). Catalysed by S-(hydroxymethyl)glutathione dehydrogenase / alcohol dehydrogenase: A8F97_09150; acetaldehyde dehydrogenase / alcohol dehydrogenase: A8F97_07210; alcohol dehydrogenase, propanol-preferring: A8F97_12425.
- (2-Naphthyl)methanol => 2-Naphthaldehyde. (2-Naphthyl)methanol + NAD+ <=> 2-Naphthaldehyde + NADH + H+ (R06927, EC 1.1.1.1). Catalysed by S-(hydroxymethyl)glutathione dehydrogenase / alcohol dehydrogenase: A8F97_09150; acetaldehyde dehydrogenase / alcohol dehydrogenase: A8F97_07210; alcohol dehydrogenase, propanol-preferring: A8F97_12425.
